Nucleotide Salvage Pathway in Magnetovibrio blakemorei MV 1
Subsystem of EMBL GEMs Magnetovibrio blakemorei MV 1, a genome-scale metabolic model of Magnetovibrio blakemorei MV 1. It holds 54 reactions and 42 genes.
The model file names no subsystems; reactions are grouped by the subsystem or pathway that their identifiers have in BiGG, VMH, KEGG or MetaCyc, so a group may be only a fragment of its pathway.

1. Adenylate kinase (ADK1), EC 2.7.4.3
   AMP + ATP <-> 2 ADP  (cytosol)
   Genes: WP_069958861.1

2. Adentylate kinase (GTP) (ADK3), EC 2.7.4.4
   AMP + GTP <-> ADP + GDP  (cytosol)
   Genes: WP_069958861.1

3. Adenylate cyclase (ADNCYC), EC 4.6.1.1
   ATP -> CAMP + Diphosphate  (cytosol)
   Genes: WP_069956314.1 or WP_069957826.1 or WP_069958552.1 or WP_069958582.1

4. 3',5'-cyclic-nucleotide phosphodiesterase (PDE1), EC 3.1.4.53
   CAMP + H2O -> AMP + H+  (cytosol)
   Genes: WP_069956720.1 or WP_069957733.1 or WP_084005558.1

5. Adenosine kinase (ADNK1), EC 2.7.1.74
   Adenosine + ATP -> ADP + AMP + H+  (cytosol)
   Genes: WP_069958861.1

6. Adenine phosphoribosyltransferase (ADPT), EC 2.4.2.8
   Adenine + 5-Phospho-alpha-D-ribose 1-diphosphate -> AMP + Diphosphate  (cytosol)
   Genes: WP_069957470.1

7. ATP amine hydrolysis (spontaneous) (ATPHs), EC 3.5.4.18
   ATP + H+ + H2O -> ITP + Ammonium  (cytosol)
   Genes: none (spontaneous)

8. Adentylate kinase (ITP) (ADK4)
   AMP + ITP <-> ADP + IDP  (cytosol)
   Genes: WP_069958861.1

9. Nucleoside-triphosphatase (ITP) (NTP10), EC 3.6.1.5
   H2O + ITP -> H+ + IDP + Phosphate  (cytosol)
   Genes: WP_069956892.1

10. Nucleoside triphosphate pyrophosphorylase (itp) (NTPP9), EC 3.6.1.8
   H2O + ITP -> H+ + IMP + Diphosphate  (cytosol)
   Genes: WP_069959242.1

11. Cytidylate kinase (CMP) (CYTK1), EC 2.7.4.25
   ATP + CMP <-> ADP + CDP  (cytosol)
   Genes: WP_069956807.1

12. Nucleoside-diphosphate kinase (ATP:CDP) (NDPK3), EC 2.7.4.6
   ATP + CDP <-> ADP + CTP  (cytosol)
   Genes: WP_069958716.1 or WP_069958861.1

13. Nucleoside-triphosphatase (CTP) (NTP5), EC 3.6.1.5
   CTP + H2O -> CDP + H+ + Phosphate  (cytosol)
   Genes: WP_069956892.1

14. Ribonucleoside-diphosphate reductase (CDP) (RNDR3), EC 1.17.4.1
   CDP + Reduced thioredoxin -> DCDP + H2O + Oxidized thioredoxin  (cytosol)
   Genes: WP_069956791.1 or WP_069957418.1 or WP_069957640.1 or WP_084004872.1

15. Cytidylate kinase (dCMP) (CYTK2), EC 2.7.4.25
   ATP + DCMP <-> ADP + DCDP  (cytosol)
   Genes: WP_069956807.1

16. Nucleoside-diphosphate kinase (ATP:dCDP) (NDPK7), EC 2.7.4.6
   ATP + DCDP <-> ADP + DCTP  (cytosol)
   Genes: WP_069958716.1 or WP_069958861.1

17. Nucleoside triphosphate pyrophosphorylase (dctp) (NTPP3), EC 3.6.1.65
   DCTP + H2O -> DCMP + H+ + Diphosphate  (cytosol)
   Genes: WP_069959047.1 or WP_069959142.1

18. Nucleoside triphosphate pyrophosphorylase (ctp) (NTPP4), EC 3.6.1.8
   CTP + H2O -> CMP + H+ + Diphosphate  (cytosol)
   Genes: WP_069959047.1 or WP_069959142.1

19. Diguanylate cyclase (DGUNC)
   2 GTP -> 2 Diphosphate + Cyclic diguanosine monophosphate  (cytosol)
   Genes: WP_069956720.1 or WP_069956735.1 or WP_069956760.1 or WP_069956924.1 or WP_069957180.1 or WP_069957761.1 or WP_069958076.1 or WP_069958400.1 or WP_069958548.1 or WP_069958723.1 or WP_069958777.1 or WP_069958816.1 or WP_084004937.1 or WP_084005073.1 or WP_084005140.1 or WP_084005631.1

20. Deoxyuridine kinase (ATP:Deoxyuridine) (DURIK1), EC 2.7.1.21
   ATP + Deoxyuridine -> ADP + DUMP + H+  (cytosol)

21. GTP amine hydrolysis (spontaneous) (GTPHs)
   GTP + H+ + H2O -> Ammonium + XTP  (cytosol)
   Genes: none (spontaneous)

22. Nucleoside triphosphate pyrophosphorylase (xtp) (NTPP11), EC 3.6.1.66
   H2O + XTP -> H+ + Diphosphate + Xanthosine 5'-phosphate  (cytosol)
   Genes: WP_069959242.1

23. Guanylate cyclase (GUACYC), EC 4.6.1.2
   GTP -> 3',5'-Cyclic GMP + Diphosphate  (cytosol)
   Genes: WP_069957826.1 or WP_069958552.1

24. 3',5'-cyclic-nucleotide phosphodiesterase (PDE4), EC 3.1.4.35
   3',5'-Cyclic GMP + H2O -> GMP + H+  (cytosol)
   Genes: WP_069956720.1 or WP_069957733.1

25. Guanylate kinase (GMP:ATP) (GK1), EC 2.7.4.8
   ATP + GMP <-> ADP + GDP  (cytosol)
   Genes: WP_069957213.1

26. Guanine phosphoribosyltransferase (GUAPRT), EC 2.4.2.8
   Guanine + 5-Phospho-alpha-D-ribose 1-diphosphate -> GMP + Diphosphate  (cytosol)
   Genes: WP_069957470.1

27. Linear diguanylate phosphodiesterase (LDGUNPD)
   H2O + 5-Phosphoguanylyl(3->5)guanosine -> 2 GMP + H+  (cytosol)

28. Nucleoside-diphosphate kinase (ATP:GDP) (NDPK1), EC 2.7.4.6
   ATP + GDP <-> ADP + GTP  (cytosol)
   Genes: WP_069958716.1 or WP_069958861.1

29. Nucleoside-diphosphate kinase (ATP:UDP) (NDPK2), EC 2.7.4.6
   ATP + UDP <-> ADP + UTP  (cytosol)
   Genes: WP_069958716.1 or WP_069958861.1

30. Nucleoside triphosphate pyrophosphorylase (utp) (NTPP8), EC 3.6.1.8
   H2O + UTP -> H+ + Diphosphate + UMP  (cytosol)
   Genes: WP_069959142.1

31. 5'-nucleotidase (UMP) (NTD2), EC 3.1.3.5
   H2O + UMP -> Phosphate + Uridine  (cytosol)
   Genes: WP_084004923.1

32. UMP kinase (UMPK), EC 2.7.4.4
   ATP + UMP <-> ADP + UDP  (cytosol)
   Genes: WP_069956807.1 or WP_069957339.1

33. Nicotinate-nucleotide adenylyltransferase (NNATr), EC 2.7.7.18
   ATP + H+ + Nicotinate D-ribonucleotide <-> Deamino-NAD+ + Diphosphate  (cytosol)
   Genes: WP_069957902.1

34. 5'-nucleotidase (CMP) (NTD4), EC 3.1.3.91
   CMP + H2O -> Cytidine + Phosphate  (cytosol)
   Genes: WP_084004923.1

35. Cytidine deaminase (CYTD), EC 3.5.4.5
   Cytidine + H+ + H2O -> Ammonium + Uridine  (cytosol)

36. Nucleoside-triphosphatase (GTP) (NTP3), EC 3.6.5.6
   GTP + H2O -> GDP + H+ + Phosphate  (cytosol)
   Genes: WP_069956892.1

37. Nucleoside triphosphate pyrophosphorylase (gtp) (NTPP2), EC 3.6.1.8
   GTP + H2O -> GMP + H+ + Diphosphate  (cytosol)
   Genes: WP_069959047.1 or WP_069959142.1

38. Nucleoside triphosphate pyrophosphorylase (atp) (NTPP6), EC 3.6.1.8
   ATP + H2O -> AMP + H+ + Diphosphate  (cytosol)
   Genes: WP_069959142.1

39. Ribonucleoside-diphosphate reductase (ADP) (RNDR1), EC 1.17.4.1
   ADP + Reduced thioredoxin -> DADP + H2O + Oxidized thioredoxin  (cytosol)
   Genes: WP_069956791.1 or WP_069957418.1 or WP_069957640.1 or WP_084004872.1

40. Deoxyadenylate kinase (DADK), EC 2.7.4.3
   ATP + DAMP <-> ADP + DADP  (cytosol)
   Genes: WP_069958861.1 or WP_084005305.1

41. Nucleoside-diphosphate kinase (ATP:dADP) (NDPK8), EC 2.7.4.6
   ATP + DADP <-> ADP + DATP  (cytosol)
   Genes: WP_069958716.1 or WP_069958861.1

42. Nucleoside triphosphate pyrophosphorylase (datp) (NTPP5), EC 3.6.1.19
   DATP + H2O -> DAMP + H+ + Diphosphate  (cytosol)
   Genes: WP_069959142.1

43. Ribonucleoside-diphosphate reductase (GDP) (RNDR2), EC 1.17.4.1
   GDP + Reduced thioredoxin -> DGDP + H2O + Oxidized thioredoxin  (cytosol)
   Genes: WP_069956791.1 or WP_069957418.1 or WP_069957640.1 or WP_084004872.1

44. Deoxyguanylate kinase (dGMP:ATP) (DGK1), EC 2.7.4.8
   ATP + DGMP <-> ADP + DGDP  (cytosol)
   Genes: WP_069957213.1

45. Nucleoside-diphosphate kinase (ATP:dGDP) (NDPK5), EC 2.7.4.6
   ATP + DGDP <-> ADP + DGTP  (cytosol)
   Genes: WP_069958716.1 or WP_069958861.1

46. Nucleoside triphosphate pyrophosphorylase (dgtp) (NTPP1), EC 3.6.1.19
   DGTP + H2O -> DGMP + H+ + Diphosphate  (cytosol)
   Genes: WP_069959047.1 or WP_069959142.1

47. Nucleoside triphosphate tripolyhydrolase (NTPTP1), EC 3.1.5.1
   DGTP + H2O -> Deoxyguanosine + Inorganic triphosphate  (cytosol)
   Genes: WP_069958532.1

48. Ribonucleoside-diphosphate reductase (UDP) (RNDR4), EC 1.17.4.1
   Reduced thioredoxin + UDP -> DUDP + H2O + Oxidized thioredoxin  (cytosol)
   Genes: WP_069956791.1 or WP_069957418.1 or WP_069957640.1 or WP_084004872.1

49. Nucleoside-diphosphate kinase (ATP:dUDP) (NDPK6), EC 2.7.4.6
   ATP + DUDP <-> ADP + DUTP  (cytosol)
   Genes: WP_069958716.1 or WP_069958861.1

50. DUTP diphosphatase (DUTPDP), EC 3.6.1.23
   DUTP + H2O -> DUMP + H+ + Diphosphate  (cytosol)
   Genes: WP_069959573.1

51. Thymidine kinase (ATP:thymidine) (TMDK1), EC 2.7.1.21
   ATP + Thymidine -> ADP + DTMP + H+  (cytosol)

52. DTMP kinase (DTMPK), EC 2.7.4.9
   ATP + DTMP <-> ADP + DTDP  (cytosol)
   Genes: WP_069959171.1

53. Nucleoside-diphosphate kinase (ATP:dTDP) (NDPK4), EC 2.7.4.6
   ATP + DTDP <-> ADP + DTTP  (cytosol)
   Genes: WP_069958716.1 or WP_069958861.1

54. Nucleoside triphosphate pyrophosphorylase (dttp) (NTPP7), EC 3.6.1.19
   DTTP + H2O -> DTMP + H+ + Diphosphate  (cytosol)
   Genes: WP_069959142.1

Genes: WP_069958861.1, WP_069956314.1, WP_069957826.1, WP_069958552.1, WP_069958582.1, WP_069957470.1, WP_069956807.1, WP_084005305.1, WP_069957213.1, WP_069956720.1, WP_069956735.1, WP_069956760.1, WP_069956924.1, WP_069957180.1, WP_069957761.1, WP_069958076.1, WP_069958400.1, WP_069958548.1, WP_069958723.1, WP_069958777.1, WP_069958816.1, WP_084004937.1, WP_084005073.1, WP_084005140.1, WP_084005631.1, WP_069959171.1, WP_069959573.1, WP_069958716.1, WP_069957902.1, WP_084004923.1, WP_069956892.1, WP_069959047.1, WP_069959142.1, WP_069959242.1, WP_069958532.1, WP_069957733.1, WP_084005558.1, WP_069956791.1, WP_069957418.1, WP_069957640.1, WP_084004872.1, WP_069957339.1